A KEGG organism pathway
Organism: Aeromonas allosaccharophila (Prokaryotes > Bacteria > other Gammaproteobacteria > Aeromonas)
The steps and any description are KEGG's general ones. This genome's genes are matched to them by orthology.

## Reaction sequence 1
Step 1: D-Glucose 1-phosphate => dTDP-glucose. dTTP + D-Glucose 1-phosphate <=> Diphosphate + dTDP-glucose (R02328, EC 2.7.7.24). Catalysed by glucose-1-phosphate thymidylyltransferase: rfbA (I6G90_01150).
Step 2: dTDP-glucose => dTDP-4-oxo-6-deoxy-D-glucose. dTDP-glucose <=> dTDP-4-oxo-6-deoxy-D-glucose + H2O (R06513, EC 4.2.1.46). Catalysed by dTDP-glucose 4,6-dehydratase: rfbB (I6G90_01140).
Step 3: dTDP-4-oxo-6-deoxy-D-glucose <=> dTDP-4-dehydro-beta-L-rhamnose (R06514, EC 5.1.3.13). Catalysed by dTDP-4-dehydrorhamnose 3,5-epimerase: rfbC (I6G90_01155).
Step 4: dTDP-4-dehydro-beta-L-rhamnose => dTDP-L-rhamnose. dTDP-L-rhamnose + NADP+ <=> dTDP-4-dehydro-beta-L-rhamnose + NADPH + H+ (R02777, EC 1.1.1.133). Catalysed by dTDP-4-dehydrorhamnose reductase: rfbD (I6G90_01145).

Name of this pathway: Polyketide sugar unit biosynthesis - Aeromonas allosaccharophila
KEGG pathway aall00523
Class: Metabolism > Metabolism of terpenoids and polyketides

## Modules complete in this genome
- dTDP-L-Rha biosynthesis, Glc-1P => dTDP-L-Rha (M00793)
